Pathway: Integrated stress response (ISR) signaling pathway - Leclercia pneumoniae
KEGG pathway lpnu04156
Organism: Leclercia pneumoniae (Prokaryotes > Bacteria > Enterobacteria > Leclercia)
Projected from a reference pathway through KEGG orthologs, so not all of it need apply to this organism.
Only part of this genome's gene assignments is listed here.
Class: Cellular Processes > Cell growth and death

Genes
* dnaK (KQ929_17475): molecular chaperone DnaK [K04043]
* groL (KQ929_18790): chaperonin GroEL [K04077; EC 5.6.1.7]
* htpG (KQ929_15705): molecular chaperone HtpG [K04079]
